Organism: Olea europaea
Source: MapMan bin assignment (PLAZA 5.0)

Genes assigned to this bin (1):
- Oeu014424.1

MapMan bin: RNA processing > RNA 3'-end processing > mRNA polyadenylation > Cleavage Stimulatory Factor (CstF) complex > component CstF50
Identifier: 16.3.1.3.3
Parent bin: RNA processing > RNA 3'-end processing > mRNA polyadenylation > Cleavage Stimulatory Factor (CstF) complex
